Carbohydrate-active enzymes of one genome, by CAZy family (locus or protein name [GenBank protein]).
Glycoside Hydrolases (GH) in 47 proteins; GlycosylTransferases (GT) in 37 proteins; Polysaccharide Lyases (PL) in 2 proteins; Carbohydrate Esterases (CE) in 3 proteins; Auxiliary Activitys (AA) in 2 proteins; Carbohydrate-Binding Modules (CBM) in 20 proteins

GH1 (1): ACM0MY_22215 [YDE76005.1]
GH2 (2): ACM0MY_21920 [YDE75951.1]; ACM0MY_10695 (EbgA) [YDE73333.1]
GH3 (1): ACM0MY_02675 (NagZ) [YDE74501.1]
GH4 (2): ACM0MY_20605 [YDE75705.1]; ACM0MY_11735 [YDE73519.1]
GH5 (1): ACM0MY_10730 [YDE73340.1]
GH9 (1): ACM0MY_00315 [YDE74063.1]
GH13 (7): ACM0MY_15555 [YDE76370.1]; ACM0MY_00065 [YDE74017.1]; ACM0MY_03455 (TreC) [YDE74649.1]; ACM0MY_15425 [YDE76346.1]; ACM0MY_18760 (AmyS) [YDE76957.1]; ACM0MY_17125 [YDE76670.1]; ACM0MY_15655 [YDE76390.1]
GH18 (1): ACM0MY_20895 [YDE75760.1]
GH18+CBM5 (1): ACM0MY_14710 [YDE76214.1]
GH19 (1): ACM0MY_20515 [YDE75687.1]
GH19+CBM5 (1): ACM0MY_03025 [YDE74568.1]
GH20 (2): ACM0MY_00325 [YDE74065.1]; ACM0MY_03755 [YDE74700.1]
GH23 (4): ACM0MY_02705 (SltY) [YDE74507.1]; ACM0MY_03230 (MltF) [YDE74607.1]; ACM0MY_11245 (MltC) [YDE73430.1]; ACM0MY_16030 [YDE76462.1]
GH23+CBM50+CBM50+CBM50 (1): ACM0MY_10485 [YDE73294.1]
GH32 (1): ACM0MY_21595 [YDE75893.1]
GH36 (1): ACM0MY_05275 [YDE74972.1]
GH42 (1): ACM0MY_22800 [YDE76109.1]
GH53 (2): ACM0MY_23135 [YDE76161.1]; ACM0MY_22795 [YDE76108.1]
GH63 (1): ACM0MY_22605 (YgjK) [YDE76080.1]
GH73 (1): ACM0MY_03625 (FlgJ) [YDE75309.1]
GH77 (1): ACM0MY_15570 (MalQ) [YDE76373.1]
GH94 (1): ACM0MY_00330 [YDE74066.1]
GH102 (1): ACM0MY_10855 (MltA) [YDE73364.1]
GH103 (1): ACM0MY_13930 [YDE73918.1]
GHnc (4): ACM0MY_07345 [YDE75331.1]; ACM0MY_13870 [YDE73909.1]; ACM0MY_00565 [YDE74113.1]; ACM0MY_09210 (MltG) [YDE73060.1]
GT1 (1): ACM0MY_01860 [YDE74350.1]
GT2 (9): ACM0MY_07005 [YDE75284.1]; ACM0MY_01675 [YDE74315.1]; ACM0MY_01725 [YDE74325.1]; ACM0MY_01715 [YDE74323.1]; ACM0MY_00970 [YDE74182.1]; ACM0MY_01020 [YDE74192.1]; ACM0MY_21500 [YDE75875.1]; ACM0MY_15830 [YDE76424.1]; ACM0MY_01015 [YDE74191.1]
GT4 (8): ACM0MY_07045 [YDE75292.1]; ACM0MY_07040 [YDE75291.1]; ACM0MY_07010 [YDE75285.1]; ACM0MY_01695 [YDE74319.1]; ACM0MY_16800 [YDE76610.1]; ACM0MY_16815 [YDE76613.1]; ACM0MY_07035 [YDE75290.1]; ACM0MY_15835 [YDE76425.1]
GT5 (1): ACM0MY_04865 (GlgA) [YDE74900.1]
GT9 (2): ACM0MY_01760 (WaaF) [YDE74332.1]; ACM0MY_01010 [YDE74190.1]
GT19 (1): ACM0MY_10440 (LpxB) [YDE73285.1]
GT25 (1): ACM0MY_01765 [YDE74333.1]
GT28 (1): ACM0MY_02250 (MurG) [YDE74424.1]
GT30 (1): ACM0MY_01755 (WaaA) [YDE74331.1]
GT35 (1): ACM0MY_15575 [YDE76374.1]
GT51 (3): ACM0MY_15560 (MtgA) [YDE76371.1]; ACM0MY_00380 (MrcB) [YDE74076.1]; ACM0MY_12030 [YDE73577.1]
GT119 (3): ACM0MY_03570 (RodA) [YDE74669.1]; ACM0MY_02245 (FtsW) [YDE74423.1]; ACM0MY_14885 (RodA) [YDE76248.1]
GT121 (1): ACM0MY_07025 [YDE75288.1]
GT133 (1): ACM0MY_01690 (fragment) [YDE74318.1]
GTnc (3): ACM0MY_01680 [YDE74316.1]; ACM0MY_01025 [YDE74193.1]; ACM0MY_07020 [YDE75287.1]
PL9 (1): ACM0MY_14560 [YDE76185.1]
PL22 (1): ACM0MY_14550 [YDE76183.1]
CE4+CBM12+CBM12 (1): ACM0MY_11715 [YDE73516.1]
CE9 (1): ACM0MY_03990 (NagA) [YDE74743.1]
CE11 (1): ACM0MY_02275 (LpxC) [YDE74429.1]
AA10+CBM5 (1): ACM0MY_14525 [YDE76178.1]
AA10+CBM73 (1): ACM0MY_15460 (GbpA) [YDE76353.1]
CBM5 (1): ACM0MY_14215 [YDE73967.1]
CBM5+CBM73+GH18 (1): ACM0MY_10245 [YDE73247.1]
CBM5+GH18+CBM5 (1): ACM0MY_19430 [YDE75495.1]
CBM34+GH13 (1): ACM0MY_09275 (MalZ) [YDE73070.1]
CBM41+CBM48+GH13 (1): ACM0MY_15645 (PulA) [YDE76388.1]
CBM48+GH13 (2): ACM0MY_15565 (GlgB) [YDE76372.1]; ACM0MY_15675 (GlgX) [YDE76394.1]
CBM50 (2): ACM0MY_00675 [YDE74129.1]; ACM0MY_13245 [YDE73798.1]
CBM50+CBM50+CBM50 (1): ACM0MY_12260 [YDE73619.1]
CBM69 (1): ACM0MY_15660 [YDE76391.1]
CBMnc (1): ACM0MY_21300 [YDE75835.1]

Name of this entry: Vibrio diabolicus CIBGEN002.